Myo-inositol degradation into D-glucuronate in Carpinus fangiana

Class: Polyol metabolism. Proteins placed by automatic annotation (unreviewed entries).

Sub-pathway: D-glucuronate from myo-inositol
Step 1 of 1: inositol oxygenase (EC 1.13.99.1). Genes: FH972_023093 (A0A5N6KUJ0), FH972_003148 (A0A5N6QJG9), FH972_003147 (A0A5N6QKH9)
  myo-inositol + O2 = D-glucuronate + H2O + H(+) [RHEA:23696]
